# Cell wall organisation > cellulose > cellulose synthase complex (CSC) > CSC components > cellulose synthase (CesA)

Organism: Lupinus albus
Source: MapMan bin assignment (PLAZA 5.0)

Genes assigned to this bin (19):
Lalb_Chr12g0203391, Lalb_Chr25g0283051, Lalb_Chr24g0402231, Lalb_Chr07g0184651, Lalb_Chr20g0114291, Lalb_Chr19g0132221, Lalb_Chr12g0205041, Lalb_Chr21g0314081, Lalb_Chr13g0296381, Lalb_Chr23g0268721, Lalb_Chr08g0234251, Lalb_Chr06g0161661, Lalb_Chr15g0086261, Lalb_Chr11g0072521, Lalb_Chr08g0244001, Lalb_Chr11g0072511, Lalb_Chr01g0008041, Lalb_Chr08g0238721, Lalb_Chr20g0108011

Identifier: 21.1.1.1.1
Parent bin: Cell wall organisation > cellulose > cellulose synthase complex (CSC) > CSC components
